L-proline degradation into L-glutamate in Mycobacterium palustre

Class: Amino-acid degradation. Proteins placed by automatic annotation (unreviewed entries).

Sub-pathway: L-glutamate from L-proline
Step 1 of 2: proline dehydrogenase (EC 1.5.5.2). Genes: AWC19_23725 (A0A1X2A155)
  L-proline + a quinone = (S)-1-pyrroline-5-carboxylate + a quinol + H(+) [RHEA:23784]
Step 2 of 2: L-glutamate gamma-semialdehyde dehydrogenase (EC 1.2.1.88). Genes: AWC19_23720 (A0A1X2A0V1)
  L-glutamate 5-semialdehyde + NAD(+) + H2O = L-glutamate + NADH + 2 H(+) [RHEA:30235]
